One subsystem of AGORA2 Clostridium celatum DSM 1785, a genome-scale metabolic model of Clostridium celatum DSM 1785, version 2.01: 10 reactions and 8 genes.

1. L-arabinitol:NADP oxidoreductase, EC 1.1.1.21
   L-arabinitol + NADP+ <-> L-arabinose + H+ + NADPH  (cytosol)
   Genes: g.32222.CDS.1471
   MetaNetX MNXR757

2. L-arabinose isomerase, EC 5.3.1.4
   L-arabinose <-> L-Ribulose  (cytosol)
   Genes: g.32222.CDS.624
   MetaNetX MNXR5440

3. glucuronate isomerase (D-glucuronate), EC 5.3.1.12
   D-glucuronate <-> D-Fructuronate  (cytosol)
   Genes: g.32222.CDS.1898
   MetaNetX MNXR2849

4. Mannonate oxidoreductase, EC 1.1.1.57
   D-Mannonate + NAD+ <-> D-Fructuronate + H+ + NADH  (cytosol)
   Genes: g.32222.CDS.1588
   MetaNetX MNXR3421

5. glucuronate isomerase (D-galacturonate), EC 5.3.1.12
   D-Galacturonate <-> D-Tagaturonate  (cytosol)
   Genes: g.32222.CDS.1898
   MetaNetX MNXR84894

6. D-mannonate hydrolyase, EC 4.2.1.8
   D-Mannonate -> 2-Dehydro-3-deoxy-D-gluconate + H2O  (cytosol)
   Genes: g.32222.CDS.1803
   MetaNetX MNXR3617

7. 2-dehydro-3-deoxygluconokinase, EC 2.7.1.178, 2.7.1.45
   2-Dehydro-3-deoxy-D-gluconate + ATP -> 2-Dehydro-3-deoxy-D-gluconate 6-phosphate + ADP + H+  (cytosol)
   Genes: 545697.3.peg.1205

8. L-ribulose-5-phosphate 3-epimerase, EC 5.1.3.22, 5.-.-.-
   L-Ribulose 5-phosphate <-> L-Xylulose 5-phosphate  (cytosol)
   Genes: 545697.3.1782_38.peg
   MetaNetX MNXR5347

9. UDPglucoseNAD+ oxidoreductase, EC 1.1.1.22
   H2O + 2 NAD+ + UDPglucose <-> 3 H+ + 2 NADH + UDP-D-glucuronate  (cytosol)
   MetaNetX MNXR70030

10. xylose isomerase, EC 5.3.1.5
   aldehydo-D-xylose <-> D-xylulose  (cytosol)
   Genes: g.32222.CDS.3063
   MetaNetX MNXR93714

Subsystem: Pentose and glucuronate interconversions